Phosphatidylethanolamine biosynthesis in Pseudogemmobacter humi

Class: Phospholipid metabolism. Proteins placed by automatic annotation (unreviewed entries).

Sub-pathway: phosphatidylethanolamine from CDP-diacylglycerol
Step 2 of 2: phosphatidylserine decarboxylase (EC 4.1.1.65). Genes: psd (XINFAN_02710, A0A3P5XPU3)
  a 1,2-diacyl-sn-glycero-3-phospho-L-serine + H(+) = a 1,2-diacyl-sn-glycero-3-phosphoethanolamine + CO2 [RHEA:20828]
